Lipoprotein biosynthesis (signal peptide cleavage) in Streptomyces parvus

Class: Protein modification. Proteins placed by automatic annotation (unreviewed entries).

Other members. Genes: lspA (FY004_15655, A0A5D4JHI3), lspA (FY004_06820, A0A5D4JK74)
